Aromatic Acid Breakdown in Pseudonocardia acaciae DSM 45401
Subsystem of EMBL GEMs Pseudonocardia acaciae DSM 45401, a genome-scale metabolic model of Pseudonocardia acaciae DSM 45401. It holds 3 reactions and 5 genes.
The model file names no subsystems; reactions are grouped by the subsystem or pathway that their identifiers have in BiGG, VMH, KEGG or MetaCyc, so a group may be only a fragment of its pathway.

- H+ [periplasm] + 3 Hydroxyphenylacetic acid [periplasm] → H+ [cytosol] + 3 Hydroxyphenylacetic acid [cytosol]. HPA permease, encoded by WP_051580245.1 or WP_084211877.1.
- H+ + Nicotinamide adenine dinucleotide - reduced + O2 + 3 Hydroxyphenylacetic acid → H2O + Nicotinamide adenine dinucleotide + 3-4-Dihydroxyphenylacetate in the cytosol. HPA monooxygenase (EC 1.14.14.9), encoded by WP_037064177.1 and WP_037068387.1.
- Phenylacetic acid [extracellular space] ⇌ Phenylacetic acid [periplasm]. Phenylacetic acid transport via outer membrane porin, encoded by WP_028923250.1.